# Sulfoquinovose metabolism - Bathycoccus prasinos
KEGG pathway bpg00566
Organism: Bathycoccus prasinos (Eukaryotes > Plants > Green algae > Mamiellophyceae)
Genes are placed on KEGG's reference pathway by orthology. The organism may not use every step.

## Sulfoquinovosyldiacylglycerol (SQDG) biosynthesis, glucose-1P => SQDG (module M01048, complete in this genome)
1) D-Glucose 1-phosphate => UDP-glucose. UTP + D-Glucose 1-phosphate <=> Diphosphate + UDP-glucose (R00289, EC 2.7.7.9). Catalysed by UTP---glucose-1-phosphate uridylyltransferase: Bathy02g06180.
2) UDP-glucose => UDP-6-sulfoquinovose. UDP-glucose + Sulfite <=> UDP-6-sulfoquinovose + H2O (R05775, EC 3.13.1.1). Catalysed by UDP-sulfoquinovose synthase: Bathy11g03660.
3) UDP-6-sulfoquinovose + 1,2-Diacyl-sn-glycerol => Sulfoquinovosyldiacylglycerol. UDP-6-sulfoquinovose + 1,2-Diacyl-sn-glycerol <=> Sulfoquinovosyldiacylglycerol + UDP (R06867). Catalysed by sulfoquinovosyltransferase: Bathy02g01910.

## Further reactions
- (2R)-3-Sulfolactate <=> 3-Sulfopyruvate. (2R)-3-Sulfolactate + NAD+ <=> 3-Sulfopyruvate + NADH + H+ (R07136, EC 1.1.1.37). Catalysed by malate dehydrogenase: Bathy04g00120, Bathy05g00220, Bathy05g02380, Bathy14g00190.

## Modules complete in this genome
- Sulfoquinovosyldiacylglycerol (SQDG) biosynthesis, glucose-1P => SQDG (M01048)
